Heparan sulfate biosynthesis in Calonectris borealis

Class: Glycan metabolism. Proteins placed by automatic annotation (unreviewed entries).

Member: [heparan sulfate]-glucosamine N-sulfotransferase (EC 2.8.2.8). Genes: Ndst1 (CALBOR_R04629, A0A7L3XNG3)
  alpha-D-glucosaminyl-[heparan sulfate](n) + 3'-phosphoadenylyl sulfate = N-sulfo-alpha-D-glucosaminyl-[heparan sulfate](n) + adenosine 3',5'-bisphosphate + 2 H(+) [RHEA:21980]
Member: protein xylosyltransferase (EC 2.4.2.26). Genes: Xylt1 (CALBOR_R13001, A0A7L3X8V4), Xylt2 (CALBOR_R03837, A0A7L3XP77)
  L-seryl-[protein] + UDP-alpha-D-xylose = 3-O-(beta-D-xylosyl)-L-seryl-[protein] + UDP + H(+) [RHEA:50192]
Other members. Genes: Ndst4 (CALBOR_R04682, A0A7L3XMV2), Ndst2 (CALBOR_R11903, A0A7L3Y5J5), Ndst3 (CALBOR_R06012, A0A7L3Y5R4)
